Organism: Brassica oleracea
Source: MapMan bin assignment (PLAZA 5.0)

Genes assigned to this bin (1):
- BolC8t48255H

MapMan bin: Cell cycle organisation > mitosis and meiosis > meiotic recombination > meiotic crossover > class II interference-insensitive crossover pathway > MUS81-independent pathway > meiotic crossover formation factor (FANCD2)
Identifier: 13.3.5.5.2.2.2
Parent bin: Cell cycle organisation > mitosis and meiosis > meiotic recombination > meiotic crossover > class II interference-insensitive crossover pathway > MUS81-independent pathway
